A KEGG organism pathway
Organism: Candidatus Nitrosotenuis chungbukensis (Prokaryotes > Archaea > Nitrososphaerota > Nitrosotenuis)
Genes are placed on KEGG's reference pathway by orthology. The organism may not use every step.

Reactions:
- trans-3-Chloro-2-propene-1-ol => trans-3-Chloroallyl aldehyde. trans-3-Chloro-2-propene-1-ol + NAD+ <=> trans-3-Chloroallyl aldehyde + NADH + H+ (R05233, EC 1.1.1.1). Catalysed by alcohol dehydrogenase, propanol-preferring: QVH35_06645, QVH35_11030.
- cis-3-Chloro-2-propene-1-ol => cis-3-Chloroallyl aldehyde. cis-3-Chloro-2-propene-1-ol + NAD+ <=> cis-3-Chloroallyl aldehyde + NADH + H+ (R05234, EC 1.1.1.1). Catalysed by alcohol dehydrogenase, propanol-preferring: QVH35_06645, QVH35_11030.

Name of this pathway: Chloroalkane and chloroalkene degradation - Candidatus Nitrosotenuis chungbukensis
KEGG pathway nck00625
Class: Metabolism > Xenobiotics biodegradation and metabolism
